Organism: Pan paniscus
Source: Rat Genome Database Pathway Ontology annotations
Evidence codes: ISO sequence orthology

Genes annotated directly (20):
- DNAJA2 (DnaJ heat shock protein family (Hsp40) member A2): ISO PMID:16610357
- CREBBP (CREB binding lysine acetyltransferase): ISO PMID:11306337
- STIP1 (stress induced phosphoprotein 1): ISO PMID:16610357
- HSP90AA1 (heat shock protein 90 alpha family class A member 1): ISO PMID:16610357
- FKBP4 (FKBP prolyl isomerase 4): ISO PMID:16610357
- NCOR1 (nuclear receptor corepressor 1): ISO PMID:20801081
- KAT2B (lysine acetyltransferase 2B): ISO PMID:11306337
- MED1 (mediator complex subunit 1): ISO PMID:11306337
- NCOA1 (nuclear receptor coactivator 1): ISO PMID:11306337
- PTGES3 (prostaglandin E synthase 3): ISO PMID:16610357
- HSP90AB1 (heat shock protein 90 alpha family class B member 1): ISO PMID:16610357
- MED14 (mediator complex subunit 14): ISO PMID:11306337
- NCOA3 (nuclear receptor coactivator 3): ISO PMID:11306337
- SMARCA4 (SWI/SNF related BAF chromatin remodeling complex subunit ATPase 4): ISO PMID:11306337
- HSPA4 (heat shock protein family A (Hsp70) member 4): ISO PMID:16610357
- NCOR2 (nuclear receptor corepressor 2): ISO PMID:20801081
- NCOA2 (nuclear receptor coactivator 2): ISO PMID:11306337
- FKBP5 (FKBP prolyl isomerase 5): ISO PMID:16610357
- EP300 (EP300 lysine acetyltransferase): ISO PMID:11306337
- NR3C1 (nuclear receptor subfamily 3 group C member 1): ISO PMID:16610357

Pathway: cortisol signaling pathway
Cortisol, also known as hydrocortisone, is the most important glucocorticoid. Cortisol signaling, via binding to the glucocorticoid receptor present in almost every animal cell, is essential for many cellular and physiological functions.
Identifier: PW:0000569
Parent terms: is a transcription factor mediated signaling pathway; is a glucocorticoid signaling pathway; is a transcription pathway via transcription factor mediated signaling
